Organism: Chara braunii
Source: MapMan bin assignment (PLAZA 5.0)

Genes assigned to this bin (1):
- CBR_g45369

MapMan bin: Chromatin organisation > post-translational histone modification > histone phosphorylation > protein kinase (AURORA)
Identifier: 12.3.5.1
Parent bin: Chromatin organisation > post-translational histone modification > histone phosphorylation
